Organism: Desulfomicrobium baculatum DSM 4028. Proteins placed by automatic annotation (unreviewed entries).

Sub-pathway: CMP-3-deoxy-D-manno-octulosonate from 3-deoxy-D-manno-octulosonate and CTP
Step 1 of 1: 3-deoxy-manno-octulosonate cytidylyltransferase (EC 2.7.7.38). Genes: kdsB (Dbac_0134, C7LT38)
  3-deoxy-alpha-D-manno-oct-2-ulosonate + CTP = CMP-3-deoxy-beta-D-manno-octulosonate + diphosphate [RHEA:23448]

Pathway: CMP-3-deoxy-D-manno-octulosonate biosynthesis (nucleotide-sugar biosynthesis) in Desulfomicrobium baculatum DSM 4028.
